Pathway: Teichoic acid biosynthesis - Crenobacter cavernae
KEGG pathway ccah00552
Organism: Crenobacter cavernae (Prokaryotes > Bacteria > Betaproteobacteria > Crenobacter)
The steps and any description are KEGG's general ones. This genome's genes are matched to them by orthology.
Class: Metabolism > Glycan biosynthesis and metabolism

## Reactions
  di-trans,poly-cis-Undecaprenyl diphosphate => di-trans,poly-cis-Undecaprenyl phosphate. di-trans,poly-cis-Undecaprenyl diphosphate + H2O <=> di-trans,poly-cis-Undecaprenyl phosphate + Orthophosphate (R05627, EC 3.6.1.27). Catalysed by undecaprenyl-diphosphatase: DWG20_02600, DWG20_02670.
  UDP-N-acetyl-alpha-D-glucosamine => UDP-2-acetamido-4-dehydro-2,6-dideoxyglucose. UDP-N-acetyl-alpha-D-glucosamine <=> UDP-2-acetamido-4-dehydro-2,6-dideoxyglucose + H2O (R10266, EC 4.2.1.135). Catalysed by UDP-N-acetylglucosamine 4,6-dehydratase: DWG20_02995.
